EMBL GEMs Oceanicaulis alexandrii DSM 11625: Pentose phosphate pathway
Organism: Oceanicaulis alexandrii DSM 11625
6 reactions and 5 genes.
The model file names no subsystems; reactions are grouped by the subsystem or pathway that their identifiers have in BiGG, VMH, KEGG or MetaCyc, so a group may be only a fragment of its pathway.

1. Glucose 6 phosphate isomerase (G6PI), EC 5.3.1.9
   D-Glucose 6-phosphate <=> Beta D glucose 6 phosphate  (cytosol)
   Genes: WP_022700413.1

2. Ribose-5-phosphate isomerase (RPI), EC 5.3.1.6
   Alpha-D-Ribose 5-phosphate <=> D-Ribulose 5-phosphate  (cytosol)
   Genes: WP_022701871.1

3. Ribulose 5-phosphate 3-epimerase (RPE), EC 5.1.3.1
   D-Ribulose 5-phosphate <=> D-Xylulose 5-phosphate  (cytosol)
   Genes: WP_022701078.1

4. Transketolase (TKT1), EC 2.2.1.1
   Alpha-D-Ribose 5-phosphate + D-Xylulose 5-phosphate <=> Glyceraldehyde 3-phosphate + Sedoheptulose 7-phosphate  (cytosol)
   Genes: WP_022700412.1

5. Transaldolase (TALA), EC 2.2.1.2
   Glyceraldehyde 3-phosphate + Sedoheptulose 7-phosphate <=> D-Erythrose 4-phosphate + D-Fructose 6-phosphate  (cytosol)
   Genes: WP_022700425.1

6. Transketolase (TKT2), EC 2.2.1.1
   D-Erythrose 4-phosphate + D-Xylulose 5-phosphate <=> D-Fructose 6-phosphate + Glyceraldehyde 3-phosphate  (cytosol)
   Genes: WP_022700412.1